Organism: Triticum aestivum
Source: MapMan bin assignment (PLAZA 5.0)

Component AN3/GIF (3):
- LOC123086967 (GRF-interacting factor 1)
- LOC123091007 (GRF-interacting factor 1)
- LOC123096017 (GRF-interacting factor 1)

Component BRD (7):
LOC123122526, LOC123093597, LOC123104727, LOC123052563, LOC123044701, LOC123188449, LOC123113016

Component BCL7B (6):
LOC123103435 LOC123121044 LOC123154596 LOC123161638 LOC123169202 TraesCS5B03G0463500

Component GLTSCR (6):
- LOC123110924 (uncharacterized LOC123110924)
- LOC123119917 (uncharacterized LOC123119917)
- LOC123185438 (uncharacterized LOC123185438)
- TraesCS2D03G0659800
- LOC123041342 (uncharacterized LOC123041342)
- LOC123102753 (uncharacterized LOC123102753)

MapMan bin: Chromatin organisation > nucleosome remodeling > SWI/SNF chromatin remodeling complexes > BAF-type modules
Identifier: 12.4.1.2
Parent bin: Chromatin organisation > nucleosome remodeling > SWI/SNF chromatin remodeling complexes
Child terms with annotated genes: Chromatin organisation > nucleosome remodeling > SWI/SNF chromatin remodeling complexes > BAF-type modules > component AN3/GIF (3); Chromatin organisation > nucleosome remodeling > SWI/SNF chromatin remodeling complexes > BAF-type modules > component BRD (7); Chromatin organisation > nucleosome remodeling > SWI/SNF chromatin remodeling complexes > BAF-type modules > component BCL7B (6); Chromatin organisation > nucleosome remodeling > SWI/SNF chromatin remodeling complexes > BAF-type modules > component GLTSCR (6)
